One subsystem of EMBL GEMs Paenibacillus macerans 8244, a genome-scale metabolic model of Paenibacillus macerans 8244: 4 reactions and 3 genes.
The model file names no subsystems; reactions are grouped by the subsystem or pathway that their identifiers have in BiGG, VMH, KEGG or MetaCyc, so a group may be only a fragment of its pathway.

1. Nicotinamide ribonucleotide phosphohydrolase, EC 3.1.3.5
   H2O + NMN -> Phosphate + N Ribosylnicotinamide C11H15N2O5  (cytosol)
   Genes: DYE26_RS13905 [WP_036624759_1]

2. Purine nucleoside phosphorylase, EC 2.4.2.1
   Phosphate + N Ribosylnicotinamide C11H15N2O5 <-> H+ + Nicotinamide + Alpha-D-Ribose 1-phosphate  (cytosol)
   Genes: DYE26_RS02110 [WP_036621836_1] or deoD [WP_036621845_1]

3. Nucleotide phosphatase, EC 2.4.2.1
   H+ + Nicotinate + Alpha-D-Ribose 1-phosphate -> Phosphate + Nicotinate D-ribonucleoside  (cytosol)

4. Nicotinate D-ribonucleotide synthase (ATP), EC 2.7.1.173
   ATP + Nicotinate D-ribonucleoside -> ADP + H+ + Nicotinate D-ribonucleotide  (cytosol)
   Genes: DYE26_RS13905 [WP_036624759_1]

Subsystem: NAD Metabolism